Organism: Billgrantia montanilacus. Proteins placed by automatic annotation (unreviewed entries).

Sub-pathway: FAD from FMN
Step 1 of 1: FAD synthase (EC 2.7.7.2); riboflavin kinase (EC 2.7.1.26). Genes: DU505_18410 (A0A368TRZ9)
  FMN + ATP + H(+) = FAD + diphosphate [RHEA:17237]
  riboflavin + ATP = FMN + ADP + H(+) [RHEA:14357]

Pathway: FAD biosynthesis (cofactor biosynthesis) in Billgrantia montanilacus.
